Protein neddylation in Aspergillus phoenicis ATCC 13157

Class: Protein modification. Proteins placed by automatic annotation (unreviewed entries).

Other members. Genes: M752DRAFT_258587 (A0A370P6Q2), M752DRAFT_152679 (A0A370PPN2)
